EMBL GEMs Fictibacillus gelatini DSM 15865, a genome-scale metabolic model of Fictibacillus gelatini DSM 15865: subsystems with one or two reactions
The model file names no subsystems; reactions are grouped by the subsystem or pathway that their identifiers have in BiGG, VMH, KEGG or MetaCyc, so a group may be only a fragment of its pathway.

Benzoate degradation
- CoA + 3-Oxoadipyl-CoA => Acetyl-CoA + Succinyl-CoA in the cytosol. 3-oxoadipyl-CoA thiolase (EC 2.3.1.174), encoded by WP_026676877.1 or WP_026677110.1.

Vitamins & Cofactor Biosynthesis
- Acyl carrier protein + H2O => Apoprotein + H+ + Pantetheine 4'-phosphate in the cytosol. [acyl-carrier-protein] phosphodiesterase (EC 3.1.4.14), encoded by WP_026677930.1.

Propanoate metabolism
- ATP + CoA + Propionate (n-C3:0) => AMP + Propanoyl-CoA + Diphosphate in the cytosol. Acetyl-CoA synthase (propionate) (EC 6.2.1.17), encoded by WP_026676607.1.
- ATP + Bicarbonate + Propanoyl-CoA => ADP + H+ + (S)-Methylmalonyl-CoA + Phosphate in the cytosol. Propionyl-CoA carboxylase (EC 6.4.1.3), encoded by WP_026675976.1 or WP_026676848.1 or (WP_026675977.1 and WP_026676848.1).

Alternate Carbon, Butanediol Metabolism
- CoA + NAD+ + R Acetoin => Acetaldehyde + Acetyl-CoA + H+ + NADH in the cytosol. Acetoin dehydrogenase, encoded by WP_026676608.1 and WP_026676609.1 and WP_026676610.1.

Purine metabolism (De novo)
- 5-amino-1-(5-phospho-D-ribosyl)imidazole + ATP + CO2 + H2O => 5-amino-1-(5-phospho-D-ribosyl)imidazole-4-carboxylate + ADP + 2 H+ + Phosphate in the cytosol. Phosphoribosylaminoimidazole carboxylase  ATP dependent, encoded by WP_026678329.1 and WP_035351071.1.

Stickland Reaction
- 2-Oxoglutarate + D-Alanine <=> D-Glutamate + Pyruvate in the cytosol. D-alanine transaminase (EC 2.6.1.21), encoded by WP_026677697.1.

Redox Metabolism
- Hydrogen peroxide + Methanol => Formaldehyde + 2 H2O in the cytosol. Peroxidase (multiple substrates) (EC 1.11.1.7), encoded by WP_026677017.1.
- Formaldehyde + H2O + NAD+ => Formate + 2 H+ + NADH in the cytosol. Aldehyde dehydrogenase  formaldehyde  NAD (EC 1.2.1.46), encoded by WP_026677159.1 or WP_026678276.1.

Sulfur metabolism
- Aminoacetaldehyde + H2O + NAD+ => Glycine + 2 H+ + NADH in the cytosol. Aminoacetaldehyde oxidation, no gene assigned.
- Adenosine 5'-phosphosulfate + Reduced thioredoxin => AMP + 2 H+ + Sulfite + Oxidized thioredoxin in the cytosol. Adenosine 5'-phosphosulfate reductase; (EC 1.8.4.10), encoded by WP_026676529.1.

Ubiquinone Biosynthesis
- 2-Demethylmenaquinone 8 + S-Adenosyl-L-methionine + H+ => S-Adenosyl-L-homocysteine + Menaquinol 8 in the cytosol. S-adenosylmethione:2-demthylmenaquinone methyltransferase (menaquinone 8), encoded by WP_035350509.1.

beta-Alanine metabolism
- Beta-Alanine + Pyruvate <=> L-Alanine + Malonate semialdehyde in the cytosol. B alanine pyruvate aminotransferase (EC 2.6.1.18), no gene assigned.

Alternate Carbon and Nitrogen source, Amines and Polyamines Metabolism
- Betaine aldehyde + H2O + NADP+ => Glycine betaine + 2 H+ + NADPH in the cytosol. Betaine-aldehyde dehydrogenase (EC 1.2.1.8), encoded by WP_026678276.1 or WP_026678464.1.

Aromatic Compound degradation
- H2O + NAD+ + Benzaldehyde => 2 H+ + NADH + Benzoate in the cytosol. Benzaldehyde dehydrogenase (EC 1.2.1.29), encoded by WP_035350553.1.
- H2O + NAD+ + 4-Hydroxybenzaldehyde => 4-Hydroxybenzoate + 2 H+ + NADH in the cytosol. VNDH 2 (EC 1.2.1.64), encoded by WP_035350553.1.

Aromatic Compounds Degradation, Toluene Pathway
- O2 + Catechol => 2-Hydroxymuconate semialdehyde in the cytosol. Catechol 2 3 dioxygenase (EC 1.13.11.2), encoded by WP_026677601.1.
- H2O + 2-Hydroxymuconate semialdehyde => Formate + 2 H+ + 2-Oxopent-4-enoate in the cytosol. 2 hydroxymuconic semi aldehyde (EC 3.7.1.9), no gene assigned.

Other Amino Acid Metabolism
- Choline + NAD+ => Betaine aldehyde + H+ + NADH in the cytosol. Choline dehydrogenase (EC 1.1.1.1), encoded by WP_026677890.1 or WP_051291477.1.
- D-Alanine + H2O + O2 => Hydrogen peroxide + Ammonium + Pyruvate in the cytosol. D amino acid oxidase (EC 1.4.3.3), encoded by WP_026679292.1.

Secondary transporters
- 2-Dehydro-3-deoxy-D-gluconate [extracellular space] + H+ [extracellular space] <=> 2-Dehydro-3-deoxy-D-gluconate [cytosol] + H+ [cytosol]. 2-dehydro-3-deoxy-D-gluconate transport via proton symport, reversible, no gene assigned.

Folate biosynthesis
- Dihydroneopterin => Glycolaldehyde + 2 Amino 4 hydroxy 6 hydroxymethyl 7 8 dihydropteridine in the cytosol. Dihydroneopterin aldolase, encoded by WP_026678085.1.

Riboflavin metabolism
- GTP + 3 H2O => Formate + 2 H+ + Diphosphate + 2 5 Diamino 6 hydroxy 4 5 phosphoribosylamino pyrimidine in the cytosol. GTP cyclohydrolase II, encoded by WP_026677178.1.
- H+ + H2O + 2 5 Diamino 6 hydroxy 4 5 phosphoribosylamino pyrimidine => 5-Amino-6-(5'-phosphoribosylamino)uracil + Ammonium in the cytosol. Diaminohydroxyphosphoribosylaminopyrimidine deaminase, encoded by WP_026677180.1.

Pyrimidine catabolism
- 5,6-dihydrouracil + NADP+ <=> H+ + NADPH + Uracil in the cytosol. Dihydrouracil dehydrogenase (NADP) (EC 1.3.1.2), encoded by WP_026677969.1.

Fructose and mannose metabolism
- D-Fructose 1-phosphate <=> Dihydroxyacetone phosphate + D-Glyceraldehyde in the cytosol. D Fructose 1 phosphate D glyceraldehyde 3 phosphate lyase (EC 4.1.2.13), encoded by WP_026677948.1.
- GTP + H+ + D-Mannose 1-phosphate => GDP-D-mannose + Diphosphate in the cytosol. Mannose 1 phosphate guanylyltransferase (EC 2.7.7.13), encoded by WP_026676725.1.

Methane metabolism
- Formate + NAD+ => CO2 + NADH in the cytosol. Formate dehydrogenase (EC 1.2.1.2), encoded by (WP_026676217.1 and WP_026677642.1) or (WP_026677642.1 and WP_026679455.1).

Wood Ljungadhl Pathway
- CO2 + H+ + Ferredoxin (reduced form 4:2) => Formate + Ferredoxin (oxidized form 4:2) in the cytosol. Formate Dehydrogenase(Ferredoxin dependent), encoded by WP_026676217.1.

Photosynthesis
- H+ + NADP+ + 2 Reduced ferredoxin <=> NADPH + 2 Oxidized ferredoxin in the cytosol. Ferredoxin---NADP+ reductase (EC 1.18.1.2), no gene assigned.

Respiratory chain
- NADP+ + Reduced ferredoxin <=> H+ + NADPH + Oxidized ferredoxin in the cytosol. FRDO (EC 1.18.1.2), no gene assigned.

One carbon pool by folate
- 5,6,7,8-Tetrahydrofolate + S Aminomethyldihydrolipoylprotein => 5,10-Methylenetetrahydrofolate + Ammonium + Dihydrolipolprotein in the cytosol. Glycine cleavage complex (EC 2.1.2.10), encoded by WP_026676799.1.

Calvin cycle/Pentose phosphate pathway
- (R)-S-Lactoylglutathione <=> Reduced glutathione + Methylglyoxal in the cytosol. Glyoxalase I; Ni-dependent (EC 4.4.1.5), encoded by WP_035350517.1.

Tyrosine metabolism
- 2-Hydroxyhepta-2-4-dienedioate <=> 2-Oxohept-3-ene-1,7-dioate in the cytosol. 2-hydroxyhepta-2,4-diene-1,7-dioate isomerase, encoded by WP_026677604.1 or WP_026677605.1.
- H2O + 2-Oxohept-3-ene-1,7-dioate => 2,4-Dihydroxyhept-2-enedioate in the cytosol. 2-oxo-hept-3-ene-1,7-dioate hydratase (EC 4.2.1.-), encoded by WP_026679051.1.

Fatty acid elongation
- Acetyl-CoA + 20 H+ + 7 Malonyl-CoA + 14 NADPH => 7 CO2 + 8 CoA + 6 H2O + Hexadecanoate (n-C16:0) + 14 NADP+ in the cytosol. B-ketoacyl synthetase (palmitate, n-C16:0) (EC 2.3.1.85), encoded by WP_026675905.1 and WP_026675906.1 and WP_026676111.1 and WP_026676862.1 and WP_026677330.1 and WP_026679342.1.

Inositol phosphate metabolism
- D-Glucose 6-phosphate => 1D-myo-Inositol 1-phosphate in the cytosol. Myo Inositol 1 phosphate synthase (EC 5.5.1.4), encoded by WP_026679095.1.

1 2 Propanediol Catabolism
- CoA + NAD+ + Propanal <=> H+ + NADH + Propanoyl-CoA in the cytosol. Methylmalonate-semialdehyde dehydrogenase (propanol) (EC 1.2.1.87), encoded by WP_026677942.1.

Inositol Metabolism
- CoA + Malonate semialdehyde + NAD+ => Acetyl-CoA + CO2 + NADH in the cytosol. Methylmalonate-semialdehyde dehydrogenase (malonic semialdehyde) (EC 1.2.1.27), encoded by WP_026677942.1.

Nicotinate and nicotinamide metabolism
- H+ + Nicotinate + 5-Phospho-alpha-D-ribose 1-diphosphate => Nicotinate D-ribonucleotide + Diphosphate in the cytosol. NAPRTase (EC 2.4.2.11), encoded by WP_026679307.1.

Other
- H+ + Ammonia <=> Ammonium in the cytosol. Ammomnium proton dissociation, spontaneous (no gene).

Biomass and maintenance functions
- ATP + H2O => ADP + H+ + Phosphate in the cytosol. Nucleoside-triphosphatase (ATP) (EC 3.6.4.9), encoded by WP_026675916.1 or WP_026676359.1 or WP_026678093.1.
- ATP + H2O => ADP + H+ + Phosphate in the cytosol. ATP maintenance requirement (EC 3.6.1.15, 3.6.1.3, 3.6.1.5), spontaneous (no gene).

TCA cycle
- 2-Oxoglutarate + CoA + H+ + Oxidized ferredoxin => CO2 + Succinyl-CoA + Reduced ferredoxin in the cytosol. 2-oxoglutarate synthase (rev) (EC 1.2.7.3), encoded by WP_026675802.1 and WP_026675803.1.
- ATP + Bicarbonate + Pyruvate => ADP + H+ + Oxaloacetate + Phosphate in the cytosol. Pyruvate carboxylase (EC 6.4.1.1), encoded by WP_026675977.1 or WP_026675978.1 or WP_026676004.1.

Putative Transporters
- H+ [extracellular space] + Phenylpropanoate [extracellular space] <=> H+ [cytosol] + Phenylpropanoate [cytosol]. 3-phenylpropionate transport via proton symport, reversible, encoded by WP_026678906.1.

Starch metabolism
- 399 H2O + Pullulan (n=1200 repeat units, alpha-1,4 and alph-1,6 bounds) => 400 Maltotriose in the extracellular space. Pullulane hydrolysis by alpha-1,6 pullulanase and ?, encoded by WP_026676632.1.

Raffinose Metabolism
- H2O + Raffinose => D-Fructose + Melibiose in the cytosol. Raffinose hydrolyzing enzyme (EC 3.2.1.26), encoded by WP_026679155.1.

Nucleotides
- ATP + H+ + Sulfate => Adenosine 5'-phosphosulfate + Diphosphate in the cytosol. Sulfate adenylyltransferase (EC 2.7.7.4), encoded by WP_026676527.1.

Glycogen and sucrose metabolism
- D-Fructose 6-phosphate + UDPglucose => H+ + Sucrose 6-phosphate + UDP in the cytosol. Sucrose phosphate synthase (EC 2.4.1.14), no gene assigned.
- H2O + Sucrose 6-phosphate => Phosphate + Sucrose in the cytosol. Sucrose-phosphate phosphatase (EC 3.1.3.24), no gene assigned.

Alanine, aspartate and glutamate metabolism
- Pyruvate + L-Serine <=> L-Alanine + Hydroxypyruvate in the cytosol. Serine-pyruvate aminotransferase (EC 2.6.1.51), encoded by WP_026677067.1.

Oxidoreduction of electron transfer metabolites
- H+ + NADPH + Succinyl-CoA <=> CoA + NADP+ + Succinic semialdehyde in the cytosol. Succinyl-coA reductase (NADPH) (EC 1.2.1.76), encoded by WP_035351155.1.

Lipopolysaccharide biosynthesis
- DTDP-L-rhamnose + NADP+ <=> DTDP-4-dehydro-6-deoxy-L-mannose + H+ + NADPH in the cytosol. DTDP-4-dehydrorhamnose reductase (EC 1.1.1.133), encoded by WP_026679370.1.

Cofactor and Prosthetic Group Metabolism
- Hydrogen peroxide + Reduced thioredoxin => 2 H2O + Oxidized thioredoxin in the cytosol. Hydrogen peroxide reductase (thioredoxin) (EC 1.11.1.16), encoded by (WP_026676509.1 and WP_026679131.1) or (WP_026677945.1 and WP_026679131.1).

Thiamine metabolism
- H2O + Thiamin => 4-Amino-5-hydroxymethyl-2-methylpyrimidine + 4-Methyl-5-(2-hydroxyethyl)-thiazole + H+ in the cytosol. Thiaminase (EC 3.5.99.2), encoded by WP_026679297.1.

Tryptophan metabolism
- 2-Oxoglutarate + L-Tryptophan <=> L-Glutamate + Indolepyruvate in the cytosol. Tryptophan transaminase (EC 2.6.1.27), encoded by WP_026678151.1 or WP_035351907.1 or WP_081412787.1.

Aminosugar metabolism
- H2O + UDP-N-acetyl-D-glucosamine => N-Acetyl-D-mannosamine + H+ + UDP in the cytosol. UDP-N-acetyl-D-glucosamine 2-epimerase (Hydrolysis) (EC 5.1.3.7), encoded by WP_026676057.1.